Flp/Tad pili in Catellatospora IY07-71

Genome GCF_018326265.1 (Actinomycetota); 6 of 12 orthologous groups present.

- CpaB, Flp/Tad pilus assembly protein CpaB/RcpC (COG3745): CS0771_RS06895 (WP_212840264.1, 254 aa)
- CpaE, Flp/Tad pilus assembly ATPase CpaE/TadZ, contains N-terminal REC/TadZ_N domain (COG4963): CS0771_RS06900 (WP_212840265.1, 408 aa), CS0771_RS13810 (WP_212841337.1, 259 aa)
- CpaF, Flp/Tad pilus assembly ATPase CpaF/TadA (COG4962): CS0771_RS06905 (WP_244870649.1, 488 aa), CS0771_RS13815 (WP_212841338.1, 498 aa)
- Flp, Flp/Tad pilus pilin protein Flp (COG3847): CS0771_RS06880 (WP_203752890.1, 63 aa)
- TadB, Flp/Tad pilus assembly platform protein TadB (COG4965): CS0771_RS06910 (WP_212840266.1, 631 aa), CS0771_RS08390 (WP_212840491.1, 464 aa), CS0771_RS13820 (WP_212841339.1, 305 aa)
- TadC, Flp/Tad pilus assembly platform protein TadC (COG2064): CS0771_RS06915 (WP_212840267.1, 309 aa), CS0771_RS08390 (WP_212840491.1, 464 aa), CS0771_RS13825 (WP_239125957.1, 299 aa)
Not found in this genome: CpaA (COG4960), CpaC (COG4964), RcpB (COG6008), TadD (COG5010), TadE (COG4961), TadF (COG6007)
